Phenylacetate degradation in Shimia aestuarii

Class: Aromatic compound metabolism. Proteins placed by automatic annotation (unreviewed entries).

Member: phenylacetate--CoA ligase (EC 6.2.1.30). Genes: SAMN04488042_108133 (A0A1I4RMS3)
  2-phenylacetate + ATP + CoA = phenylacetyl-CoA + AMP + diphosphate [RHEA:20956]
